AMP biosynthesis via salvage pathway in Pontixanthobacter rizhaonensis

Class: Purine metabolism. Proteins placed by automatic annotation (unreviewed entries).

Sub-pathway: AMP from ADP
Step 1 of 1: adenylate kinase (EC 2.7.4.3). Genes: adk (HKD42_06780, A0A848QLP1)
  AMP + ATP = 2 ADP [RHEA:12973]

Sub-pathway: AMP from adenine
Step 1 of 1: adenine phosphoribosyltransferase (EC 2.4.2.7). Genes: apt (HKD42_11945, A0A848QNL2)
  AMP + diphosphate = 5-phospho-alpha-D-ribose 1-diphosphate + adenine [RHEA:16609]
